TRPM3
Organism: Homo sapiens
Evidence: text mining, prediction, high-throughput screens or automatic expansion of pathway diagrams; not curated as such by hand
Identifier: Q9HCF6
Protein name: Transient receptor potential cation channel subfamily M member 3

Text-mined or predicted regulation:
EGR1 (Early growth response protein 1) induces transcription of TRPM3 [ExTRI, PAZAR, DoRothEA confidence D; PMID 21257751]
Transcription factors without a cited paper, each regulates transcription of TRPM3: AHR, ARNT, FOXA2, NANOG, NME2, OTX2, PDX1, POU4F2, SOX11, XBP1, ZNF92 [ReMap, DoRothEA confidence D]; CEBPA, CTCF, E2F1, ESR1, FOS, FOXA1, GATA2, GATA3, MITF, PRDM14, TAL1, TFAP2C [PAZAR, DoRothEA confidence D]; HNF4A [JASPAR, PAZAR, DoRothEA confidence C]; SOX2 [PAZAR, ReMap, DoRothEA confidence B]; STAT1 [HOCOMOCO, PAZAR, DoRothEA confidence C]